One subsystem of EMBL GEMs Leptotrichia trevisanii DSM 22070, a genome-scale metabolic model of Leptotrichia trevisanii DSM 22070: 6 reactions and 3 genes.
The model file names no subsystems; reactions are grouped by the subsystem or pathway that their identifiers have in BiGG, VMH, KEGG or MetaCyc, so a group may be only a fragment of its pathway.

1. Mevalonate kinase  atp, EC 2.7.1.36
   ATP + R Mevalonate => ADP + H+ + R 5 Phosphomevalonate  (cytosol)
   Genes: WP_026749585.1

2. Phosphomevalonate kinase, EC 2.7.4.2
   ATP + R 5 Phosphomevalonate => ADP + R 5 Diphosphomevalonate  (cytosol)
   Genes: WP_026747637.1

3. Diphosphomevalonate decarboxylase, EC 4.1.1.33
   ATP + R 5 Diphosphomevalonate => ADP + CO2 + Isopentenyl diphosphate + Phosphate  (cytosol)
   Genes: WP_026749586.1

4. Mevalonate kinase  ctp, EC 2.7.1.36
   CTP + R Mevalonate => CDP + H+ + R 5 Phosphomevalonate  (cytosol)
   Genes: WP_026749585.1

5. Mevalonate kinase  gtp, EC 2.7.1.36
   GTP + R Mevalonate => GDP + H+ + R 5 Phosphomevalonate  (cytosol)
   Genes: WP_026749585.1

6. Mevalonate kinase  utp, EC 2.7.1.36
   UTP + R Mevalonate => H+ + UDP + R 5 Phosphomevalonate  (cytosol)
   Genes: WP_026749585.1

Genes: WP_026749586.1, WP_026749585.1, WP_026747637.1

Subsystem: Sterol Biosynthesis